A KEGG organism pathway
Organism: Cellulomonas chengniuliangii (Prokaryotes > Bacteria > Actinomycetota > Cellulomonas)
Derived from the reference map by orthology, which does not show that the pathway is active here.

Reactions
- Androstenedione => Androsta-1,4-diene-3,17-dione. Androstenedione + Acceptor <=> Androsta-1,4-diene-3,17-dione + Reduced acceptor (R09884, EC 1.3.99.4). Catalysed by 3-oxosteroid 1-dehydrogenase: NP064_01850.
- 3-[(3aS,4S,5R,7aS)-5-Hydroxy-7a-methyl-1-oxooctahydro-1H-inden-4-yl]-3-oxopropanoyl-CoA => Acetyl-CoA + (3aS,4S,5R,7aS)-5-Hydroxy-7a-methyl-1-oxooctahydro-1H-indene-4-carboxyl-CoA. 3-[(3aS,4S,5R,7aS)-5-Hydroxy-7a-methyl-1-oxooctahydro-1H-inden-4-yl]-3-oxopropanoyl-CoA + CoA <=> (3aS,4S,5R,7aS)-5-Hydroxy-7a-methyl-1-oxooctahydro-1H-indene-4-carboxyl-CoA + Acetyl-CoA (R13479, EC 2.3.1.16). Catalysed by acetyl-CoA acyltransferase: NP064_08635.
- 9-Carboxy-6-methyl-3,7-dioxononanoyl-CoA => Acetyl-CoA + 7-Carboxy-4-methyl-5-oxoheptanoyl-CoA. 9-Carboxy-6-methyl-3,7-dioxononanoyl-CoA + CoA <=> 7-Carboxy-4-methyl-5-oxoheptanoyl-CoA + Acetyl-CoA (R13483, EC 2.3.1.16). Catalysed by acetyl-CoA acyltransferase: NP064_08635.
- 3,24-Dioxocholest-4-en-26-oyl-CoA => Propanoyl-CoA + 3-Oxochol-4-en-24-oyl-CoA. 3,24-Dioxocholest-4-en-26-oyl-CoA + CoA <=> 3-Oxochol-4-en-24-oyl-CoA + Propanoyl-CoA (R13467, EC 2.3.1.16). Catalysed by acetyl-CoA acyltransferase: NP064_08635.
- 3,22-Dioxochol-4-en-24-oyl-CoA => Acetyl-CoA + 3-Oxopregnene-20-carboxyl-CoA. 3,22-Dioxochol-4-en-24-oyl-CoA + CoA <=> 3-Oxopregnene-20-carboxyl-CoA + Acetyl-CoA (R13471, EC 2.3.1.16). Catalysed by acetyl-CoA acyltransferase: NP064_08635.

Name of this pathway: Steroid degradation - Cellulomonas chengniuliangii
KEGG pathway cche00984
Class: Metabolism > Xenobiotics biodegradation and metabolism
